EMBL GEMs Sphingomonas phyllosphaerae FA2: Nucleotides and nucleic acids
Organism: Sphingomonas phyllosphaerae FA2
3 reactions and 4 genes.
The model file names no subsystems; reactions are grouped by the subsystem or pathway that their identifiers have in BiGG, VMH, KEGG or MetaCyc, so a group may be only a fragment of its pathway.

1. Phosphoribosylformylglycinamidine synthase, EC 6.3.5.3
   ATP + N2-Formyl-N1-(5-phospho-D-ribosyl)glycinamide + L-Glutamine + H2O => ADP + 2-(Formamido)-N1-(5-phospho-D-ribosyl)acetamidine + L-Glutamate + 2 H+ + Phosphate  (cytosol)
   Genes: WP_028966956.1 and WP_028967004.1 and WP_028967005.1

2. Phosphoribosylaminoimidazole synthetase, EC 6.3.3.1
   ATP + 2-(Formamido)-N1-(5-phospho-D-ribosyl)acetamidine => ADP + 5-amino-1-(5-phospho-D-ribosyl)imidazole + H+ + Phosphate  (cytosol)
   Genes: WP_028965712.1

3. Uricase, EC 1.7.3.3
   2 H2O + O2 + Urate => Allantoin + CO2 + Hydrogen peroxide  (cytosol)

Genes: WP_028965712.1, WP_028966956.1, WP_028967004.1, WP_028967005.1